# Degradation of flavonoids - Aerococcus sanguinicola
KEGG pathway asan00946
Organism: Aerococcus sanguinicola (Prokaryotes > Bacteria > Bacilli > Aerococcus)
The steps and any description are KEGG's general ones. This genome's genes are matched to them by orthology.
Class: Metabolism > Biosynthesis of other secondary metabolites

Flavonoids are polyphenolic compounds with the C6-C3-C6 skeleton structure. Natural flavonoids, including their O-glycoside and C-glycoside forms, are synthesized as plant secondary metabolites and thus ubiquitously found in foods of plant origin. Because of the potential health benefits of dietary flavonoids, there has been much interest in characterizing the involvement of gut microbiome and identifying key metabolites and their interactions. For example, equol metabolized from soy products is known to have estrogenic activity.

## Reactions
Daidzin => Daidzein. Daidzin + H2O <=> Daidzein + beta-D-Glucose (R13051, EC 3.2.1.21). Catalysed by beta-glucosidase: AWM72_05450, AWM72_08740, AWM72_06325.
Genistin => Genistein. Genistin + H2O <=> Genistein + beta-D-Glucose (R13052, EC 3.2.1.21). Catalysed by beta-glucosidase: AWM72_05450, AWM72_08740, AWM72_06325.
Isoquercitrin => Quercetin. Isoquercitrin + H2O <=> Quercetin + beta-D-Glucose (R13065, EC 3.2.1.21). Catalysed by beta-glucosidase: AWM72_05450, AWM72_08740, AWM72_06325.
Naringenin 7-O-beta-D-glucoside => Naringenin. Naringenin 7-O-beta-D-glucoside + H2O <=> Naringenin + beta-D-Glucose (R13081, EC 3.2.1.21). Catalysed by beta-glucosidase: AWM72_05450, AWM72_08740, AWM72_06325.
